A KEGG organism pathway
Organism: Stomoxys calcitrans (stable fly) (Eukaryotes > Animals > Insects > Diptera)
Projected from a reference pathway through KEGG orthologs, so not all of it need apply to this organism.
Only part of this genome's gene assignments is listed here.

Genes:
* Ide (106096173): insulysin [K01408; EC 3.4.24.56]

The pathway described above: Virion - Herpesvirus - Stomoxys calcitrans (stable fly)
KEGG pathway scac03266
Class: Genetic Information Processing > Information processing in viruses
